Amino acids and related molecules in Thermocrispum agreste DSM 44070
Subsystem of EMBL GEMs Thermocrispum agreste DSM 44070, a genome-scale metabolic model of Thermocrispum agreste DSM 44070. It holds 7 reactions and 6 genes.
The model file names no subsystems; reactions are grouped by the subsystem or pathway that their identifiers have in BiGG, VMH, KEGG or MetaCyc, so a group may be only a fragment of its pathway.

1. Dihydroxy acid dehydratase  2 3 dihydroxy 3 methylpentanoate (DHAD3)
   (R)-2,3-Dihydroxy-3-methylpentanoate → H2O + R 2 Oxo 3 methylpentanoate  (cytosol)

2. Isoleucine dehydrogenase (ILEDHr), EC 1.4.1.20, 1.4.1.9
   H2O + L-Isoleucine + NAD+ ⇌ H+ + NADH + Ammonium + R 2 Oxo 3 methylpentanoate  (cytosol)
   Genes: WP_028848782.1

3. Gamma glutamyltransferase (GGTAe2), EC 3.4.19, 3.4.19.13
   Reduced glutathione + H2O ⇌ Cys-Gly + L-Glutamate  (extracellular space)
   Genes: WP_038045023.1

4. Imidazolonepropionase (IZPN_1), EC 3.5.2, 3.5.2.7
   H2O + 4-Imidazolone-5-propanoate → N-Formimidoyl-L-glutamate  (cytosol)
   Genes: WP_028846785.1

5. Ornithine carbamoyltransferase (OCBT_1), EC 2.1.3.3
   Carbamoyl phosphate + L Ornithine ⇌ L-Citrulline + H+ + Phosphate  (cytosol)
   Genes: WP_028847854.1

6. Ornithine transaminase (ORNTA_1), EC 2.6.1.13
   2-Oxoglutarate + L Ornithine → L-Glutamate + L-Glutamate 5-semialdehyde  (cytosol)
   Genes: WP_038044240.1

7. Tryptophanase  L cysteine (TRPAS1), EC 4.4.1.1, 4.4.1.28, 4.4.1.8
   L-Cysteine + H2O → H+ + Hydrogen sulfide + Ammonium + Pyruvate  (cytosol)
   Genes: WP_028848831.1